D-Amino acid metabolism - Olivibacter sp. LS-1
KEGG pathway oli00470
Organism: Olivibacter sp. LS-1 (Prokaryotes > Bacteria > Bacteroidota > Olivibacter)
Genes are placed on KEGG's reference pathway by orthology. The organism may not use every step.
Class: Metabolism > Metabolism of other amino acids

Hydroxyproline degradation, trans-4-hydroxy-L-proline => 2-oxoglutarate (module M00948, partly present):
Step 1: Hydroxyproline <=> cis-4-Hydroxy-D-proline (R03296, EC 5.1.1.8). Catalysed by 4-hydroxyproline epimerase: FKG96_01940.
Step 2: cis-4-Hydroxy-D-proline => 1-Pyrroline-4-hydroxy-2-carboxylate. Reaction R11428. No gene is listed for this step.
Step 3: 1-Pyrroline-4-hydroxy-2-carboxylate => 2,5-Dioxopentanoate. 1-Pyrroline-4-hydroxy-2-carboxylate + H2O <=> 2,5-Dioxopentanoate + Ammonia (R02280, EC 3.5.4.22). Catalysed by 1-pyrroline-4-hydroxy-2-carboxylate deaminase: FKG96_01950.
Step 4: 2,5-Dioxopentanoate => 2-Oxoglutarate. 2,5-Dioxopentanoate + NADP+ + H2O <=> 2-Oxoglutarate + NADPH + H+ (R00264, EC 1.2.1.26). Catalysed by 2,5-dioxopentanoate dehydrogenase: FKG96_01945, FKG96_10565.

Further reactions:
L-Alanine <=> D-Alanine (R00401, EC 5.1.1.1). Catalysed by Alr-MurF fusion protein: FKG96_21150.
D-Alanine => D-Alanyl-D-alanine. ATP + 2 D-Alanine <=> ADP + Orthophosphate + D-Alanyl-D-alanine (R01150, EC 6.3.2.4). Catalysed by D-alanine-D-alanine ligase: FKG96_13170.
D-Glutamate => UDP-N-acetylmuramoyl-L-alanyl-D-glutamate. ATP + UDP-N-acetylmuramoyl-L-alanine + D-Glutamate <=> ADP + Orthophosphate + UDP-N-acetylmuramoyl-L-alanyl-D-glutamate (R02783, EC 6.3.2.9). Catalysed by UDP-N-acetylmuramoylalanine--D-glutamate ligase: murD (FKG96_24230).
N-Acetyl-D-glutamate <=> N-Acetyl-L-glutamate (R13097, EC 5.1.1.25). Catalysed by L-Ala-D/L-Glu epimerase / N-acetyl-D-glutamate racemase: FKG96_14060, FKG96_15240.
L-Glutamate <=> D-Glutamate (R00260, EC 5.1.1.3). Catalysed by glutamate racemase: murI (FKG96_13595).
D-Phenylalanine => Phenylpyruvate. D-Phenylalanine + H2O + Quinone <=> Phenylpyruvate + Ammonia + Hydroquinone (R01374, EC 1.4.5.1). Catalysed by D-amino-acid dehydrogenase: FKG96_01935.
LL-2,6-Diaminoheptanedioate <=> meso-2,6-Diaminoheptanedioate (R02735, EC 5.1.1.7). Catalysed by diaminopimelate epimerase: FKG96_02490.
meso-2,6-Diaminoheptanedioate => L-Lysine. meso-2,6-Diaminoheptanedioate <=> L-Lysine + CO2 (R00451, EC 4.1.1.20). Catalysed by diaminopimelate decarboxylase: lysA (FKG96_13670).
